A KEGG organism pathway
Organism: Corynebacterium atypicum (Prokaryotes > Bacteria > Actinomycetota > Corynebacterium)
Derived from the reference map by orthology, which does not show that the pathway is active here.

Genes:
* CATYP_00135: peptidylprolyl isomerase [K03767; EC 5.2.1.8]

Name of this pathway: Viral life cycle - HIV-1 - Corynebacterium atypicum
KEGG pathway cax03250
Class: Genetic Information Processing > Information processing in viruses
